Organism: Calocera cornea HHB12733. Proteins placed by automatic annotation (unreviewed entries).

Other members. Genes: CALCODRAFT_87040 (A0A165DCZ7), CALCODRAFT_487053 (A0A165DD01), CALCODRAFT_429345 (A0A165IDV4)

Pathway: xylan degradation (glycan degradation) in Calocera cornea HHB12733.
